One subsystem of EMBL GEMs Megasphaera cerevisiae DSM 20462, a genome-scale metabolic model of Megasphaera cerevisiae DSM 20462: 7 reactions and 9 genes.
The model file names no subsystems; reactions are grouped by the subsystem or pathway that their identifiers have in BiGG, VMH, KEGG or MetaCyc, so a group may be only a fragment of its pathway.

1. Alanine racemase, EC 5.1.1.1
   L-Alanine ⇌ D-Alanine  (cytosol)
   Genes: WP_078791739.1

2. L-alanine transaminase, EC 2.6.1.2
   2-Oxoglutarate + L-Alanine ⇌ L-Glutamate + Pyruvate  (cytosol)
   Genes: B5D51_RS08870 [WP_048514278_1]

3. Aspartate transaminase, EC 2.6.1.1
   2-Oxoglutarate + L-Aspartate ⇌ L-Glutamate + Oxaloacetate  (cytosol)
   Genes: B5D51_RS02685 [WP_048513448_1] or B5D51_RS09180 [WP_048514306_1] or B5D51_RS10985 [WP_048514766_1] or B5D51_RS11845 [WP_048515135_1] or B5D51_RS12465 [WP_048515175_1]

4. L-asparaginase, EC 3.5.1.38
   L-Asparagine + H2O → L-Aspartate + Ammonium  (periplasm)
   Genes: B5D51_RS07815 [WP_048513894_1]

5. L-asparaginase, EC 3.5.1.38
   L-Asparagine + H2O → L-Aspartate + Ammonium  (cytosol)
   Genes: B5D51_RS07815 [WP_048513894_1]

6. Asparagine synthetase, EC 6.3.1.1
   L-Aspartate + ATP + Ammonium → AMP + L-Asparagine + H+ + Diphosphate  (cytosol)
   Genes: B5D51_RS07815 [WP_048513894_1]

7. L-aspartase, EC 4.3.1.1
   L-Aspartate → Fumarate + Ammonium  (cytosol)
   Genes: B5D51_RS12735 [WP_048515223_1]

Subsystem: Alanine and Aspartate Metabolism